Regulon: fgenesh1_pg.C_Chr_2000110 targets
Species: Ostreococcus lucimarinus
Database: PlantRegMap
Method: promoter scan with the factor's binding motif, no further support

Genes with the motif in their promoter (213):
C_Chr_6000036, eugene.1000010263, fgenesh1_pg.C_Chr_2000300, fgenesh1_pg.C_Chr_2000286, e_gwEuk.6.522.1, ost_11_001_084, fgenesh1_pg.C_Chr_21000050, gwEuk.14.134.1, e_gwEuk.7.504.1, gwEuk.9.400.1, eugene.0100010513, eugene1.1.0200013240, C_Chr_4000003, eugene1.1.0200013030, gwEuk.20.252.1, gwEuk.5.582.1, fgenesh1_pg.C_Chr_14000181, eugene.0300010381, gwEuk.12.215.1, eugene.1600010217, e_gwEuk.16.210.1, ost_17_002_034, eugene.0200010303, eugene1.1.0200012990, eugene.0800010279,
estExt_fgenesh1_pg.C_Chr_50027, eugene.0500010393, e_gwEuk.12.230.1, eugene.1200010285, eugene.2100010021, eugene.0200010088, eugene1.1.0200013250, eugene.0400010168, estExt_Genewise_ext.C_Chr_140179, e_gwEuk.5.486.1, eugene.0400010473, OVA_116061450, eugene.0300010154, eugene.0300010380, eugene.1200010217, eugene.0500010392, eugene.0500010412, estExt_fgenesh1_pg.C_Chr_190017, gwEuk.2.541.1, eugene.0400010481, eugene.0400010183, eugene.1900010091, estExt_Genewise_ext.C_Chr_50014, fgenesh1_pm.C_Chr_6000036, eugene.1300010234,
e_gwEuk.7.421.1, eugene.0600010176, eugene.0100010670, eugene.0100010402, fgenesh1_pg.C_Chr_5000333, fgenesh1_pm.C_Chr_16000024, gwEuk.6.316.1, eugene.1300010097, e_gwEuk.15.92.1, ost_08_017_001, ost_07_010_010, fgenesh1_pg.C_Chr_20000074, e_gwEuk.12.34.1, estExt_fgenesh1_pg.C_Chr_140185, ost_14_012_041, eugene.1200010177, gwEuk.4.392.1, estExt_Genewise_ext.C_Chr_40158, gwEuk.16.303.1, eugene.1500010230, estExt_fgenesh1_pm.C_Chr_160002, ost_09_008_080, eugene.1400010007, eugene.0500010033, eugene.0200010104,
estExt_Genewise_ext.C_Chr_100041, eugene.1100010076, eugene.1300010071, eugene.1400010082, fgenesh1_pg.C_Chr_4000053, e_gwEuk.15.243.1, gwEuk.10.182.1, ost_01_028_050, fgenesh1_pg.C_Chr_2000094, ost_07_005_108, e_gwEuk.3.563.1, e_gwEuk.3.212.1, eugene.0900010383, eugene.2000010315, eugene.0200010505, e_gwEuk.2.353.1, fgenesh1_pg.C_Chr_2000093, estExt_Genewise_ext.C_Chr_120392, gwEuk.6.195.1, estExt_Genewise_ext.C_Chr_150334, eugene.1500010070, C_Chr_12000042, eugene.0600010297, eugene.0200010224, e_gwEuk.2.329.1,
eugene.0100010371, fgenesh1_pg.C_Chr_16000011, eugene.0400010167, gwEuk.12.151.1, fgenesh1_pg.C_Chr_14000259, fgenesh1_pm.C_Chr_5000045, eugene.1200010282, fgenesh1_pg.C_Chr_16000083, fgenesh1_pg.C_Chr_3000077, eugene.1600010049, eugene.0700010413, ost_10_001_067, gwEuk.2.49.1, eugene.1700010013, eugene.0100010092, eugene1.1.0200013420, ost_17_007_081, ost_04_011_088, eugene.0700010417, eugene.0300010251, fgenesh1_pg.C_Chr_7000313, eugene.0900010117, e_gwEuk.14.310.1, e_gwEuk.14.318.1, eugene.0500010302,
eugene.1300010286, fgenesh1_pg.C_Chr_18000031, eugene.1700010091, fgenesh1_pg.C_Chr_7000334, ost_13_011_015, eugene.0200010342, e_gwEuk.14.115.1, estExt_fgenesh1_pg.C_Chr_10351, gwEuk.1.359.1, ost_18_003_017, gwEuk.6.484.1, eugene.0700010212, e_gwEuk.6.613.1, eugene.0200010304, eugene.1100010018, ost_14_013_033, ost_21_007_078, gwEuk.6.474.1, estExt_fgenesh1_pg.C_Chr_140254, eugene.1200010139, ost_13_007_097, eugene.0300010586, estExt_fgenesh1_pm.C_Chr_120069, e_gwEuk.7.425.1, ost_05_016_026,
estExt_fgenesh1_pg.C_Chr_70139, eugene.0600010257, e_gwEuk.5.166.1, eugene.0700010047, eugene1.1.0200013000, fgenesh1_pg.C_Chr_16000067, fgenesh1_pg.C_Chr_2000144, fgenesh1_pg.C_Chr_3000202, fgenesh1_pg.C_Chr_17000073, eugene.1900010016, e_gwEuk.5.316.1, eugene.2000010084, fgenesh1_pg.C_Chr_20000212, eugene.1600010006, eugene.0700010451, ost_11_008_086, eugene.0200010246, fgenesh1_pg.C_Chr_12000067, ost_21_004_048, ost_01_023_055, e_gwEuk.5.635.1, eugene.0300010388, fgenesh1_pg.C_Chr_16000108, eugene.1600010183, ost_03_006_039,
eugene1.1.0200013040, eugene.1700010018, fgenesh1_pg.C_Chr_16000054, eugene.0300010103, eugene.0500010063, eugene.0400010184, eugene1.1.0200011210, estExt_Genewise_ext.C_Chr_10521, gwEuk.16.42.1, eugene.0300010587, ost_14_012_040, gwEuk.9.423.1, estExt_Genewise_ext.C_Chr_10249, eugene.1200010065, fgenesh1_pg.C_Chr_20000003, eugene.0100010249, fgenesh1_pg.C_Chr_4000359, e_gwEuk.3.436.1, eugene.0500010411, fgenesh1_pg.C_Chr_3000170, eugene.0700010118, e_gwEuk.14.86.1, eugene.0500010301, eugene.0800010213, e_gwEuk.20.1.1,
estExt_fgenesh1_pg.C_Chr_60245, eugene.0700010442, eugene.0600010062, gwEuk.10.391.1, eugene.0700010422, ost_03_003_087, e_gwEuk.2.432.1, estExt_fgenesh1_pg.C_Chr_80050, ost_01_004_051, C_Chr_4000004, eugene.0100010141, ost_01_009_124, eugene.1200010200
